# Chromatin organisation > post-translational histone modification > histone acetylation > NuA4 histone acetyltransferase complex > module shared with NuA4/SWR1 complexes > recruitment factor component SWC4

Organism: Chara braunii
Source: MapMan bin assignment (PLAZA 5.0)

Genes assigned to this bin (1):
- CBR_g3593

Identifier: 12.3.1.1.5.3
Parent bin: Chromatin organisation > post-translational histone modification > histone acetylation > NuA4 histone acetyltransferase complex > module shared with NuA4/SWR1 complexes
